Hydrogen sulfide biosynthesis in Pseudomonas borbori

Class: Sulfur metabolism. Proteins placed by automatic annotation (unreviewed entries).

Sub-pathway: sulfite from sulfate
Step 1 of 3: sulfate adenylyltransferase (EC 2.7.7.4). Genes: cysD (SAMN05216190_12269, A0A1I5TYS6)
  sulfate + ATP + H(+) = adenosine 5'-phosphosulfate + diphosphate [RHEA:18133]
Step 1 of 3: sulfate adenylyltransferase (EC 2.7.7.4); adenylyl-sulfate kinase (EC 2.7.1.25). Genes: cysC (SAMN05216190_12270, A0A1I5TYS7)
  sulfate + ATP + H(+) = adenosine 5'-phosphosulfate + diphosphate [RHEA:18133]
  adenosine 5'-phosphosulfate + ATP = 3'-phosphoadenylyl sulfate + ADP + H(+) [RHEA:24152]
Step 2 of 3: adenylyl-sulfate kinase (EC 2.7.1.25). Genes: cysC (SAMN05216190_1236, A0A1I5U1A7)
  adenosine 5'-phosphosulfate + ATP = 3'-phosphoadenylyl sulfate + ADP + H(+) [RHEA:24152]
